MapMan bin: RNA processing > mRNA silencing > miRNA pathway > miRNA biogenesis > regulatory protein (DRB2)
Species: Glycine max
Database: MapMan bin assignment (MapMan store resource 533)
Identifier: 16.5.2.1.2
Parent bin: RNA processing > mRNA silencing > miRNA pathway > miRNA biogenesis

Genes assigned to this bin (8):
DRB2A, DRB2B, glyma.06g233100, glyma.20g063900, LOC100790730, LOC100814005, LOC100815739, LOC100820350
